MapMan bin: Vesicle trafficking > ER export trafficking > vesicle tethering > TRAPP-I tethering complex > component TRAPPC5/TRS31
Species: Spirodela polyrhiza
Database: MapMan bin assignment (PLAZA 5.0)
Identifier: 22.1.3.1.5
Parent bin: Vesicle trafficking > ER export trafficking > vesicle tethering > TRAPP-I tethering complex

Genes assigned to this bin (1):
- Spipo10G0015200
